Organism: Cyanidioschyzon merolae
Source: MapMan bin assignment (Mercator4 X4, Ensembl Plants 39)

Genes assigned to this bin (1):
- CYME_CML098C (cytochrome c oxidase subunit Vb)

MapMan bin: Cellular respiration > oxidative phosphorylation > cytochrome c oxidase complex > components > COX5b component
Identifier: 2.4.5.1.4
Parent bin: Cellular respiration > oxidative phosphorylation > cytochrome c oxidase complex > components
